L-tryptophan degradation via kynurenine pathway in Pigmentiphaga humi

Class: Amino-acid degradation. Proteins placed by automatic annotation (unreviewed entries).

Sub-pathway: L-kynurenine from L-tryptophan
Step 1 of 2: tryptophan 2,3-dioxygenase (EC 1.13.11.11). Genes: kynA (PIGHUM_00749, A0A3P4AYP8)
  L-tryptophan + O2 = N-formyl-L-kynurenine [RHEA:24536]
Step 2 of 2: arylformamidase (EC 3.5.1.9). Genes: kynB (PIGHUM_00748, A0A3P4AYZ6)
  N-formyl-L-kynurenine + H2O = L-kynurenine + formate + H(+) [RHEA:13009]
